Allograft rejection - Ictidomys tridecemlineatus (thirteen-lined ground squirrel)
KEGG pathway iti05330
Organism: Ictidomys tridecemlineatus (thirteen-lined ground squirrel) (Eukaryotes > Animals > Mammals > Rodents)
Projected from a reference pathway through KEGG orthologs, so not all of it need apply to this organism.
Class: Human Diseases > Immune disease

Allograft rejection is the consequence of the recipient's alloimmune response to nonself antigens expressed by donor tissues. After transplantation of organ allografts, there are two pathways of antigen presentation. In the direct pathway, recipient T cells react to intact allogeneic MHC molecules expressed on the surface of donor cells. This pathway would activate host CD4 or CD8 T cells. In contrast, donor MHC molecules (and all other proteins) shed from the graft can be taken up by host APCs and presented to recipient T cells in the context of self-MHC molecules - the indirect pathway. Such presentation activates predominantly CD4 T cells. A direct cytotoxic T-cell attack on graft cells can be made only by T cells that recognize the graft MHC molecules directly. Nontheless, T cells with indirect allospecificity can contribute to graft rejection by activating macrophages, which cause tissue injury and fibrosis, and are also likely to be important in the development of an alloantibody response to graft.

## Interactions and regulation (reference wiring, genes placed by orthology)
- Key: -> activation, -| inhibition, => induced expression, =| repressed expression, --- binding, -+- dissociation, ..> indirect effect, -/- lost interaction, ... state change.
- 101954959 [MHC1] group (101954959 [MHC1], 101956844 [MHC1], 101958159 [MHC1], 101958851 [MHC1], 101959493 [MHC1], 101960640 [MHC1], 101960945 [MHC1], 101961020 [MHC1], 101961596 [MHC1], 101965888 [MHC1], 101966190 [MHC1], 101966484 [MHC1], 101967338 [MHC1], 101967717 [MHC1], 101967997 [MHC1], 101972759 [MHC1], 101974336 [MHC1], 101976867 [MHC1], 101977967 [MHC1], 120889226 [MHC1]) -> 110598275 [TRBV]/120891809 [TRBV]
- Cd80/Cd86 -> Cd28
- Faslg -> Fas
- 101957991 [MHC2] group (101957991 [MHC2], 101958908 [MHC2], 101959667 [MHC2], 101961309 [MHC2], 101963197 [MHC2], 101963482 [MHC2], 101963772 [MHC2], 101966699 [MHC2], 101968188 [MHC2], 101968486 [MHC2], 101968779 [MHC2], 101969065 [MHC2], 101970595 [MHC2], 101970873 [MHC2]) -> 110598275 [TRBV]/120891809 [TRBV]
- Cd40lg -> Cd40

## Genes
- Tnf (101964913): tumor necrosis factor [K03156]
- Cd40 (101968821): tumor necrosis factor receptor superfamily member 5 isoform X1 [K03160]
- Cd40lg (101972569): CD40 ligand isoform X1 [K03161]
- Faslg (101965108): tumor necrosis factor ligand superfamily member 6 [K04389]
- Fas (101960630): tumor necrosis factor receptor superfamily member 6 [K04390]
- Ifng (101969024): interferon gamma [K04687]
- Il12a (101968822): interleukin-12 subunit alpha [K05406]
- Cd80 (101967768): T-lymphocyte activation antigen CD80 [K05412]
- Cd86 (101970355): T-lymphocyte activation antigen CD86 isoform X3 [K05413]
- Il12b (101973239): interleukin-12 subunit beta isoform X2 [K05425]
- Il5 (101974589): interleukin-5 [K05428]
- Il2 (101967608): interleukin-2 [K05429]
- Il10 (101976177): interleukin-10 [K05443]
- Cd28 (101966932): T-cell-specific surface glycoprotein CD28 [K06470]
- 101954959: saoe class I histocompatibility antigen, A alpha chain-like isoform X3 [K06751]
- 101956844: HLA class I histocompatibility antigen, B alpha chain-like [K06751]
- 101958159: H-2 class I histocompatibility antigen, Q10 alpha chain-like [K06751]
- 101958851: patr class I histocompatibility antigen, B-2 alpha chain-like [K06751]
- 101959493: HLA class I histocompatibility antigen, alpha chain G-like isoform X2 [K06751]
- 101960640: H-2 class I histocompatibility antigen, Q7 alpha chain-like [K06751]
- 101960945: H-2 class I histocompatibility antigen, Q10 alpha chain-like [K06751]
- 101961020: popy Class I histocompatibility antigen, A-1 alpha chain-like [K06751]
- 101961596: patr class I histocompatibility antigen, A-108 alpha chain-like [K06751]
- 101965888: patr class I histocompatibility antigen, A-2 alpha chain-like isoform X4 [K06751]
- 101966190: class I histocompatibility antigen, Gogo-B*0101 alpha chain-like [K06751]
- 101966484: HLA class I histocompatibility antigen, B alpha chain-like isoform X4 [K06751]
- 101967338: class I histocompatibility antigen, Gogo-OKO alpha chain-like [K06751]
- 101967717: saoe class I histocompatibility antigen, A alpha chain-like [K06751]
- 101967997: patr class I histocompatibility antigen, A-126 alpha chain-like isoform X4 [K06751]
- 101972759: popy Class I histocompatibility antigen, A-1 alpha chain-like [K06751]
- 101974336: H-2 class I histocompatibility antigen, alpha chain-like [K06751]
- 101976867: patr class I histocompatibility antigen, CH28 alpha chain-like [K06751]
- 101977967: LOW QUALITY PROTEIN: saoe class I histocompatibility antigen, A alpha chain-like [K06751]
- 120889226: zinc-alpha-2-glycoprotein-like [K06751]
- 101957991: MHC class II antigen [K06752]
- 101958908: MHC class II antigen [K06752]
- 101959667: MHC class II antigen [K06752]
- 101961309: MHC class II antigen [K06752]
- 101963197: MHC class II antigen [K06752]
- 101963482: MHC class II antigen [K06752]
- 101963772: MHC class II antigen [K06752]
- 101966699: MHC class II antigen [K06752]
- 101968188: MHC class II antigen [K06752]
- 101968486: MHC class II antigen [K06752]
- 101968779: MHC class II antigen [K06752]
- 101969065: MHC class II antigen [K06752]
- 101970595: MHC class II antigen [K06752]
- 101970873: MHC class II antigen [K06752]
- Prf1 (101954445): perforin 1 [K07818]
- 110598275: T-cell receptor beta chain V region [K10785]
- 120891809: T-cell receptor beta chain V region [K10785]
